Reactions with no subsystem in unclassified Ruminococcaceae (metagenomic species pangenome msp_1279) (part 1 of 3)
Subsystem of Gut microbiome atlas model msp_1279, a genome-scale metabolic model of unclassified Ruminococcaceae (metagenomic species pangenome msp_1279). It holds 410 reactions.

- NADH + H+ + CoA-disulfide -> NAD + 2 CoA in the cytosol. CoA:NAD+ oxidoreductase (EC 1.8.1.14), no gene assigned.
- Phosphate + PPi -> H2O + Triphosphate in the cytosol. Triphosphate phosphohydrolase (EC 3.6.1.25, 3.6.1.1), no gene assigned.
- ADP + H+ + Triphosphate -> ATP + PPi in the cytosol. ATP:polyphosphate phosphotransferase (EC 2.7.4.1), no gene assigned.
- AMP + H+ + Triphosphate <-> ADP + PPi in the cytosol. adenylate kinase (Inorganic triphosphate) (EC 2.7.4.3), no gene assigned.
- H2O + Adenosine 3-5-bisphosphate -> Phosphate + AMP + H+ in the cytosol. Adenosine 3',5'-bisphosphate 3'(2')-phosphohydrolase (EC 3.1.3.7), no gene assigned.
- NH3 + S-Inosyl-L-homocysteine -> H2O + S-Adenosyl-homocysteine + H+ in the cytosol. S-Adenosyl-L-homocysteine aminohydrolase (EC 3.5.4.28), no gene assigned.
- 2 S-Adenosyl-L-methionine + 2 H+ + Uroporphyrin III <-> 2 S-Adenosyl-homocysteine + Sirohydrochlorin in the cytosol. S-Adenosyl-L-methionine:uroporphyrin-III C-methyltransferase (EC 2.1.1.107), no gene assigned.
- S-Adenosyl-L-methionine + Cobalt-precorrin 2 <-> S-Adenosyl-homocysteine + H+ + Cobalt-precorrin 3 in the cytosol. S-adenosyl-L-methionine:cobalt-factor-II C20-methyltransferase (EC 2.1.1.151), no gene assigned.
- 2 S-Adenosyl-L-methionine + UroporphyrinogenIII <-> 2 S-Adenosyl-homocysteine + 4 H+ + Sirohydrochlorin in the cytosol. uroporphyrinogen methyltransferase (EC 2.1.1.107), no gene assigned.
- Fe2+ + Sirohydrochlorin <-> 2 H+ + Siroheme in the cytosol. sirohydrochlorin ferrochelatase, no gene assigned.
- 54.613 H2O + 59.98 ATP + 0.001787 NAD + 4.5e-05 NADH + 0.000335 NADPH + 0.000112 NADP + 0.000168 CoA + 0.01128 NH3 + 0.000223 FAD + 0.000223 Pyridoxal phosphate + 0.000223 S-Adenosyl-L-methionine + 0.000279 Acetyl-CoA + 0.2557 L-Glutamate + 0.000223 Heme + 0.003008 Mn2+ + 0.5953 Glycine + 0.003008 Zn2+ + 0.4991 L-Alanine + 0.2091 GTP + 0.3334 L-Lysine + 0.2342 L-Aspartate + 0.000223 GSH + 0.00376 Sulfate + 0.2874 L-Arginine + 0.1298 CTP + 0.2557 L-Glutamine + 0.2097 L-Serine + 0.000223 TPP + 0.003008 Cu2+ + 0.1493 L-Methionine + 0.1401 UTP + 0.004512 Ca2+ + 0.05523 L-Tryptophan + 0.18 L-Phenylalanine + 0.134 L-Tyrosine + 3.1e-05 Malonyl-CoA + 9.8e-05 Succinyl-CoA + 0.08899 L-Cysteine + 0.000223 Tetrahydrofolate + 0.004512 Cl- + 0.4378 L-Leucine + 0.02481 dATP + 0.03327 Putrescine + 0.0921 L-Histidine + 0.000223 5-10-Methylenetetrahydrofolate + 0.2148 L-Proline + 0.2342 L-Asparagine + 0.003008 Co2+ + 0.4119 L-Valine + 0.2465 L-Threonine + 0.000223 10-Formyltetrahydrofolate + 0.000223 Chorismate + 0.000223 Riboflavin + 0.02561 dGTP + 0.007519 Mg + 0.006744 Spermidine + 0.2823 L-Isoleucine + 0.000223 5-Methyltetrahydrofolate + 0.02561 dCTP + 0.02481 TTP + 0.000223 Siroheme + 5.5e-05 Bactoprenyl diphosphate + 0.006767 Fe2+ + 0.006767 fe3 + 0.001345 two linked disacharide tripeptide murein units (uncrosslinked, middle of chain) + 0.000605 two disacharide linked murein units, tripeptide crosslinked tetrapeptide (A2pm->D-ala) (middle of chain) + 0.005381 two linked disacharide tetrapeptide murein units (uncrosslinked, middle of chain) + 0.005448 two disacharide linked murein units, tetrapeptide corsslinked tetrapeptide (A2pm->D-ala) (middle of chain) + 0.000673 three disacharide linked murein units (tetrapeptide crosslinked tetrapeptide (A2pm->D-ala) & tetrapeptide corsslinked tetrapeptide (A2pm->D-ala)) (middle of chain) -> 59.81 ADP + 58.8062 Phosphate + 0.7498 PPi + 59.81 H+ + Biomass in the cytosol. Biomass_Bacteria, no gene assigned.
- O2 + L-Malate -> H2O2 + Oxaloacetate in the cytosol. (S)-Malate:oxygen oxidoreductase (EC 1.1.3.3), no gene assigned.
- ATP + D-Fructose -> ADP + D-fructose-6-phosphate in the cytosol. ATP:D-fructose 6-phosphotransferase (EC 2.7.1.1, 2.7.1.4), no gene assigned.
- PPi + D-fructose-6-phosphate -> Phosphate + H+ + D-fructose-1,6-bisphosphate in the cytosol. Pyrophosphate:D-fructose-6-phosphate 1-phosphotransferase (EC 2.7.1.90), no gene assigned.
- CTP + D-fructose-6-phosphate -> CDP + D-fructose-1,6-bisphosphate in the cytosol. CTP:D-fructose-6-phosphate 1-phosphotransferase (EC 2.7.1.11), no gene assigned.
- UTP + D-fructose-6-phosphate -> UDP + D-fructose-1,6-bisphosphate in the cytosol. UTP:D-fructose-6-phosphate 1-phosphotransferase (EC 2.7.1.11), no gene assigned.
- ITP + D-fructose-6-phosphate -> IDP + D-fructose-1,6-bisphosphate in the cytosol. ITP:D-fructose-6-phosphate 1-phosphotransferase (EC 2.7.1.11), no gene assigned.
- AMP + ITP <-> ADP + IDP in the cytosol. adentylate kinase (ITP) (EC 2.7.4.3), no gene assigned.
- D-glucose-6-phosphate <-> D-fructose-6-phosphate in the cytosol. D-Glucose-6-phosphate ketol-isomerase (EC 5.3.1.9), no gene assigned.
- D-mannose-6-phosphate <-> D-fructose-6-phosphate in the cytosol. D-Mannose-6-phosphate ketol-isomerase (EC 5.3.1.8), no gene assigned.
- H2O + Glycerone-phosphate -> Phosphate + H+ + Glycerone in the cytosol. Glycerone phosphate phosphohydrolase (alkaline optimum) (EC 3.1.3.1), no gene assigned.
- 2 S + Dethiobiotin -> BIOT + H2S in the cytosol. Dethiobiotin:sulfur sulfurtransferase (EC 2.8.1.6), no gene assigned.
- ATP + H+ + BIOT + Apo-[acetyl-CoA carboxylase] -> PPi + AMP + Holo-[acetyl-CoA carboxylase] in the cytosol. Biotin:apo-[acetyl-CoA:carbondioxide ligase (ADP-forming)] ligase (EC 6.3.4.15), no gene assigned.
- 5-10-Methylenetetrahydrofolate + FADH2 <-> FAD + 5-Methyltetrahydrofolate in the cytosol. 5-Methyltetrahyfrofolate:(acceptor) oxidoreductase (EC 1.5.1.20, 1.7.99.5), no gene assigned.
- H2O + Arylsulfate -> Sulfate + H+ + Phenol in the cytosol. Phenol sulfate sulfohydrolase (EC 3.1.6.1), no gene assigned.
- H2O + Cystathionine <-> NH3 + Pyruvate + Homocysteine in the cytosol. Cystathionine L-homocysteine-lyase (deaminating) (EC 4.4.1.8), no gene assigned.
- TPP + ALCTT <-> Pyruvate + 2-Hydroxyethyl-ThPP in the cytosol. 2-Acetolactate pyruvate-lyase (carboxylating) (EC 2.2.1.6), no gene assigned.
- CoA + Pyruvate + Oxidizedferredoxin -> CO2 + Acetyl-CoA + H+ + Reducedferredoxin in the cytosol. rxn05938 (EC 1.2.7.1), no gene assigned.
- Acetyl-CoA + Maltose -> CoA + Acetyl-maltose in the cytosol. Acetyl-CoA:maltose O-acetyltransferase (EC 2.3.1.79), no gene assigned.
- Acetyl-CoA + Chloramphenicol -> CoA + Chloramphenicol 3-acetate in the cytosol. Acetyl-CoA:chloramphenicol O3-acetyltransferase (EC 2.3.1.28), no gene assigned.
- Acetyl-CoA + beta-D-Galactoside -> CoA + 6-Acetyl-beta-D-galactoside in the cytosol. Acyl-CoA:beta-D-galactoside 6-acetyltransferase (EC 2.3.1.18), no gene assigned.
- Acetyl-CoA + Carboxybiotin-carboxyl-carrier protein -> Malonyl-CoA + Holo-[carboxylase] in the cytosol. Acetyl-CoA:carbon-dioxide ligase (ADP-forming) (EC 6.4.1.2), no gene assigned.
- ATP + H2CO3 + Holo-[carboxylase] <-> ADP + Phosphate + H+ + Carboxybiotin-carboxyl-carrier protein in the cytosol. biotin-carboxyl-carrier-protein:carbon-dioxide ligase (ADP-forming) (EC 6.3.4.14), no gene assigned.
- Acetyl-CoA + D-Glucose -> CoA + 6-Acetyl-D-glucose in the cytosol. D-glucose O-acetyltransferase (EC 2.3.1.79), no gene assigned.
- Acetyl-CoA + Spermidine -> CoA + H+ + N8-Acetylspermidine in the cytosol. Spermidine acetyltransferase (N8) (EC 2.3.1.57), no gene assigned.
- 2 Acetyl-CoA + Spermine -> 2 CoA + 2 H+ + N1,N12-Diacetylspermine in the cytosol. Spermidine acetyltransferase (spermine) (EC 2.3.1.57), no gene assigned.
- Acetyl-CoA + Histone-L-lysine -> CoA + Acetylhistone in the cytosol. Acetyl-CoA:histone acetyltransferase (EC 2.3.1.48), no gene assigned.
- Acetyl-CoA + Phosphinothricin <-> CoA + N-Acetylphinothricin in the cytosol. acetyl-CoA:phosphinothricin N-acetyltransferase (EC 2.3.1.183), no gene assigned.
- 2 L-Glutamate + Oxidizedferredoxin <-> 2-Oxoglutarate + L-Glutamine + 2 H+ + Reducedferredoxin in the cytosol. L-Glutamate:ferredoxin oxidoreductase (transaminating) (EC 1.4.7.1), no gene assigned.
- NADPH + CO2 + 2-Oxoglutarate -> NADP + 2 H+ + Oxalosuccinate in the cytosol. Oxalosuccinate:NADP+ oxidoreductase (decarboxylating) (EC 1.1.1.42), no gene assigned.
- CO2 + H+ + Succinyl-CoA + Reducedferredoxin <-> CoA + 2-Oxoglutarate + Oxidizedferredoxin in the cytosol. 2-oxoglutarate synthase (rev) (EC 1.2.7.3), no gene assigned.
- NADH + 2-Oxoglutarate + H+ -> NAD + 2-Hydroxyglutarate in the cytosol. rxn11732 (EC 1.1.1.95), no gene assigned.
- 2 Oxidizedferredoxin + H2 -> 2 H+ + 2 Reducedferredoxin in the cytosol. Reduced ferredoxin:H+ oxidoreductase (EC 1.12.7.2), no gene assigned.
- NADP + H+ + Reducedferredoxin <-> NADPH + Oxidizedferredoxin in the cytosol. Ferredoxin:NADP+ oxidoreductase (EC 1.18.1.2), no gene assigned.
- CoA + 2-Oxobutyrate + Oxidizedferredoxin <-> CO2 + H+ + Propionyl-CoA + Reducedferredoxin in the cytosol. 2-oxobutanoate:ferredoxin 2-oxidoreductase (CoA-propionylating) (EC 1.2.7.1, 1.2.7.2), no gene assigned.
- CO2 + H+ + S-2-(Indol-3-yl)acetyl-CoA + Reducedferredoxin -> CoA + Indolepyruvate + Oxidizedferredoxin in the cytosol. 3-(indol-3-yl)pyruvate:ferredoxin oxidoreductase (EC 1.2.7.8), no gene assigned.
- Pyruvate + H+ + Protein N-pros-phosphohistidine -> Phosphoenolpyruvate + Protein histidine in the cytosol. Phosphoenolpyruvate:protein-L-histidine N-pros-phosphotransferase (EC 2.7.3.9), no gene assigned.
- Pyruvate + TTP <-> Phosphoenolpyruvate + dTDP in the cytosol. rxn90005 (EC 2.7.1.40), no gene assigned.
- CoA + Pyruvate + FMN + H+ -> CO2 + Acetyl-CoA + FMNH2 in the cytosol. PDH2 (EC 1.2.7.1), no gene assigned.
- 5-10-Methylenetetrahydrofolate + dUMP + FMNH2 <-> FMN + Tetrahydrofolate + dTMP in the cytosol. TMDSf (EC 2.1.1.45), no gene assigned.
- 2-Oxobutyrate + 2-Hydroxyethyl-ThPP -> TPP + 2-Aceto-2-hydroxybutanoate in the cytosol. (S)-2-Aceto-2-hydroxybutanoate pyruvate-lyase (carboxylating) (EC 2.2.1.6), no gene assigned.
- TPP + D-Xylulose5-phosphate <-> Glyceraldehyde3-phosphate + 2-(1,2-Dihydroxyethyl)-TPP in the cytosol. D-xylulose-5-phosphate:thiamin diphosphate (EC 2.2.1.1, 2.2.1.3), no gene assigned.
- TPP + Sedoheptulose7-phosphate <-> ribose-5-phosphate + 2-(1,2-Dihydroxyethyl)-TPP in the cytosol. D-Sedoheptulose-7-phosphate:thiamin diphosphate (EC 2.2.1.1), no gene assigned.
- H2O + S-Ribosylhomocysteine -> D-Ribose + Homocysteine in the cytosol. S-(5-deoxy-D-ribos-5-yl)-L-homocysteine homocysteine-lyase (EC 4.4.1.21), no gene assigned.
- Citrate <-> Isocitrate in the cytosol. citrate hydro-lyase (EC 4.2.1.3), no gene assigned.
- ATP + L-Serine + 2,3-Dihydroxybenzoate -> ADP + Phosphate + H+ + 2,3-Dihydroxy-N-benzoyl-L-serine in the cytosol. 2,3-Dihydroxybenzoate:L-serine ligase (EC 6.3.2.14), no gene assigned.
- ATP + L-Serine + 2,3-Dihydroxybenzoate -> PPi + AMP + 2,3-Dihydroxy-N-benzoyl-L-serine in the cytosol. 2,3-Dihydroxybenzoate:L-serine ligase (EC 6.3.2.14), no gene assigned.
- ATP + L-Glutamate + 10-Formyltetrahydrofolate -> ADP + Phosphate + H+ + 10-Formyl-THF-L-glutamate in the cytosol. 10-Formyltetrahydrofolate:L-glutamate ligase (ADP-forming) (EC 6.3.2.12, 6.3.2.17), no gene assigned.
- ATP + L-Glutamate + 10-Formyl-THF-L-glutamate -> ADP + Phosphate + H+ + 10-Formyl-THF-polyglutamate in the cytosol. 10-Formyltetrahydrofolyl L-glutamate:L-glutamate gamma-ligase (EC 6.3.2.17), no gene assigned.
- H2O + Lactose-6-phosphate -> Phosphate + H+ + LACT in the cytosol. Lactose 6-phosphate galactohydrolase (EC 3.2.1.23), no gene assigned.
- H2O + LACT -> D-Glucose + Galactose in the cytosol. Lactose galactohydrolase (EC 3.2.1.108, 3.2.1.23), no gene assigned.
- Maltose + Maltohexaose <-> D-Glucose + Maltoheptaose in the cytosol. Amylomaltase (maltohexaose) (EC 2.4.1.25), no gene assigned.
- ATP + D-Glucose -> ADP + beta-D-Glucose 6-phosphate in the cytosol. Glucokinase (EC 2.7.1.2), no gene assigned.
- NADH + H+ + 2-Butenoate -> NAD + Butyrate in the cytosol. butanoate:NAD+ delta2-oxidoreductase (EC 1.3.1.31), no gene assigned.
- CTP + Sedoheptulose7-phosphate -> CDP + Sedoheptulose 1,7-bisphosphate in the cytosol. CTP:Sedoheptulose 7-phosphate 1-phosphotransferase (EC 2.7.1.11), no gene assigned.
- UTP + Sedoheptulose7-phosphate -> UDP + Sedoheptulose 1,7-bisphosphate in the cytosol. UTP:Sedoheptulose 7-phosphate 1-phosphotransferase (EC 2.7.1.11), no gene assigned.
- ITP + Sedoheptulose7-phosphate -> IDP + Sedoheptulose 1,7-bisphosphate in the cytosol. ITP:Sedoheptulose 7-phosphate 1-phosphotransferase (EC 2.7.1.11), no gene assigned.
- NADPH + H+ + 5-Dehydroshikimate -> NADP + Shikimate in the cytosol. Shikimate:NADP+ 5-oxidoreductase (EC 1.1.1.25), no gene assigned.
- Succinate + Cystathionine <-> L-Cysteine + O-Succinyl-L-homoserine in the cytosol. O-Succinyl-L-homoserine succinate-lyase (adding cysteine) (EC 2.5.1.48, 4.2.99.9), no gene assigned.
- Glycine + H+ + L-Cysteine + D-Xylulose5-phosphate + O-Acetyl-L-homoserine -> 3 H2O + CO2 + NH3 + Pyruvate + Acetate + GABA + 4-Methyl-5--2-phosphoethyl-thiazole in the cytosol. thiazole phosphate synthesis (xylulose 5-phosphate), yeast-specific, no gene assigned.
- Selenocysteine + O-Acetylhomoserine <-> Acetate + H+ + Selenocystathionine in the cytosol. O-Acetylhomoserine succinate-lyase (adding cysteine) (EC 2.5.1.48), no gene assigned.
- H2O + Selenocystathionine <-> NH3 + 2-Oxobutyrate + Selenocysteine in the cytosol. Selenocystathionine Lysteine-lyase (deaminating) (EC 4.4.1.1), no gene assigned.
- CTP + L-Cysteine + 4-phosphopantothenate -> Phosphate + H+ + CDP + (R)-4'-Phosphopantothenoyl-L-cysteine in the cytosol. phosphopantothenate-cysteine ligase (EC 6.3.2.5), no gene assigned.
- H2O + NAD + 2-Propyn-1-al -> NADH + 2 H+ + Propynoate in the cytosol. 2-Propyn-1-al:NAD+ oxidoreductase (EC 1.2.1.3), no gene assigned.
- 2-Oxo-3-hydroxyisovalerate -> ALCTT in the cytosol. 2-Acetolactate methylmutase (EC 5.4.99.3, 1.1.1.86), no gene assigned.
- H2O + Galactosylglycerol -> Glycerol + Galactose in the cytosol. Galactosylglycerol galactohydrolase (EC 3.2.1.23), no gene assigned.
- NAD + (S,S)-2,3-Butanediol <-> NADH + H+ + (S)-Acetoin in the cytosol. (S,S)-Butane-2,3-diol:NAD+ oxidoreductase (EC 1.1.1.76), no gene assigned.
- H2O + N-Acetylmuramoyl-Ala <-> L-Alanine + N-Acetyl-D-muramoate in the cytosol. N-Acetylmuramoyl-Ala amidohydrolase (EC 3.5.1.28), no gene assigned.
- H2O + N-Acetylmuramoyl-Ala <-> L-Alanine + N-Acetylmuramate in the cytosol. N-Acetylmuramoyl-Ala amidohydrolase (EC 3.5.1.28), no gene assigned.
- H2O + Globoside -> N-Acetyl-D-chondrosamine + Trihexosylceramide in the cytosol. Trihexosylceramide N-acetylhexosaminohydrolase (EC 3.2.1.52), no gene assigned.
- NADP + Phosphate + L-Glutamate1-semialdehyde <-> NADPH + L-Glutamyl 1-phosphate in the cytosol. (S)-4-Amino-5-oxopentanoate:NADP+ 5-oxidoreductase (EC 1.2.1.41), no gene assigned.
- H2O + ATP + Selenomethionine <-> Phosphate + PPi + Se-Adenosylselenomethionine in the cytosol. ATP:L-methione S-adenosyltransferase (EC 2.5.1.6), no gene assigned.
- 4-Carboxy-4-hydroxy-2-oxoadipate <-> H2O + 4-Carboxy-2-oxo-3-hexenedioate in the cytosol. 4-Carboxy-4-hydroxy-2-oxoadipate hydro-lyase (EC 4.2.1.80), no gene assigned.
- NAD + 5beta-Cholestane-3alpha,7alpha,26-triol <-> NADH + H+ + 3alpha,7alpha-Dihydroxy-5beta-cholestan-26-al in the cytosol. rxn03282 (EC 1.1.1.1), no gene assigned.
- H2O + NAD + 3alpha,7alpha-Dihydroxy-5beta-cholestan-26-al -> NADH + 2 H+ + 3alpha,7alpha-Dihydroxy-5beta-cholestanate in the cytosol. 3alpha,7alpha-Dihydroxy-5beta-cholestan-26-al:NAD+ oxidoreductase (EC 1.2.1.3), no gene assigned.
- ATP + NH3 + Undecaprenyl-diphospho-N-acetylmuramoyl--N-acetylglucosamine-L-ala-D-glu-meso-2-6-diaminopimeloyl-D-ala-D-ala -> ADP + Phosphate + H+ + Undecaprenyl-diphospho-N-acetylmuramoyl-(N-acetylglucosamine)-L-alanyl-D-glutaminyl-meso-2,6-diaminopimeloyl-D-alanyl-D-alanine in the cytosol. Undecaprenyl-diphospho-N-acetylmuramoyl-(N-acetylglucosamine)- (EC 6.3.1.2), no gene assigned.
- H2O + GA1 -> Galactose + GA2 in the cytosol. Gal-beta1->3GalNAc-beta1->4Gal-beta1->4Glc-beta1->1'Cer (EC 3.2.1.23), no gene assigned.
- H2O + GA2 -> N-Acetyl-D-chondrosamine + LacCer in the cytosol. beta-D-Galactosyl-1,4-beta-D-glucosylceramide (EC 3.2.1.52), no gene assigned.
- trans-3-Chloro-2-propene-1-ol -> 2 H+ + 3-Chloroallyl aldehyde in the cytosol. rxn03548 (EC 1.1.1.1), no gene assigned.
- H2O + 3-Chloroallyl aldehyde -> 3 H+ + cis-3-Chloroacrylic acid in the cytosol. ADPglucose:sn-glycerol-3-phosphate 2-beta-D-glucosyltransferase (EC 1.2.1.3), no gene assigned.
- cis-3-Chloro-2-propene-1-ol -> 2 H+ + 3-Chloroallyl aldehyde in the cytosol. rxn03549 (EC 1.1.1.1), no gene assigned.
- H2O + 2-Oxohex-trans-4-enoate -> 4-Hydroxy-2-oxohexanoate in the cytosol. rxn03609 (EC 4.2.1.80), no gene assigned.
- Isopentenyldiphosphate + all-trans-Hexaprenyl diphosphate -> PPi + all-trans-Heptaprenyl diphosphate in the cytosol. trans-hexaprenyltranstransferase (EC 2.5.1.30), no gene assigned.
- Isopentenyldiphosphate + all-trans-Heptaprenyl diphosphate -> PPi + Farnesylfarnesylgeraniol in the cytosol. rxn12008 (EC 2.5.1.-), no gene assigned.
- Isopentenyldiphosphate + Farnesylfarnesylgeraniol -> PPi + Solanesyl diphosphate in the cytosol. (E)-octaprenyl-diphosphate:isopentenyl-diphosphate (EC 2.5.1.11), no gene assigned.
- Isopentenyldiphosphate + Solanesyl diphosphate -> PPi + all trans Decaprenyl diphosphate in the cytosol. (E)-nonaprenyl-diphosphate:isopentenyl-diphosphatenonaprenyltranstransferase (EC 2.5.1.-), no gene assigned.
- Isopentenyldiphosphate + all trans Decaprenyl diphosphate -> PPi + Bactoprenyl diphosphate in the cytosol. di-trans,poly-cis-decaprenyl-diphosphate:isopentenyl-diphosphate (EC 2.5.1.31), no gene assigned.
- Undecaprenyl-diphospho-N-acetylmuramoyl--N-acetylglucosamine-L-ala-D-glu-meso-2-6-diaminopimeloyl-D-ala-D-ala + two linked disacharide pentapeptide murein units (uncrosslinked, middle of chain) <-> Bactoprenyl diphosphate + three linked disacharide pentapeptide murein units (uncrosslinked, middle of chain) in the cytosol. murein polymerizing transglycosylase 2 (three linked units), no gene assigned.
- three linked disacharide pentapeptide murein units (uncrosslinked, middle of chain) <-> 2 D-Alanine + three disacharide linked murein units (pentapeptide crosslinked tetrapeptide (A2pm->D-ala) tetrapeptide corsslinked tetrapeptide (A2pm->D-ala)) (middle of chain) in the cytosol. murein crosslinking transpeptidase 1A:(A2pm->D-ala) (periplasm), no gene assigned.
- H2O + two disacharide linked murein units, pentapeptide crosslinked tetrapeptide (A2pm->D-ala) (middle of chain) <-> D-Alanine + two disacharide linked murein units, tetrapeptide corsslinked tetrapeptide (A2pm->D-ala) (middle of chain) in the cytosol. murein D,D-carboxypeptidase (murein5px4p) (periplasm) (EC 3.4.16.4), no gene assigned.
- H2O + three disacharide linked murein units (pentapeptide crosslinked tetrapeptide (A2pm->D-ala) tetrapeptide corsslinked tetrapeptide (A2pm->D-ala)) (middle of chain) <-> D-Alanine + three disacharide linked murein units (tetrapeptide crosslinked tetrapeptide (A2pm->D-ala) & tetrapeptide corsslinked tetrapeptide (A2pm->D-ala)) (middle of chain) in the cytosol. murein D,D-carboxypeptidase (murein5px4px4p) (periplasm) (EC 3.4.16.4), no gene assigned.
- H2O + two linked disacharide pentapeptide murein units (uncrosslinked, middle of chain) <-> D-Alanine + two linked disacharide pentapeptide and tetrapeptide murein units (uncrosslinked, middle of chain) in the cytosol. murein D,D-carboxypeptidase (murein5p5p) (periplasm) (EC 3.4.16.4), no gene assigned.
- H2O + two linked disacharide pentapeptide and tetrapeptide murein units (uncrosslinked, middle of chain) <-> D-Alanine + two linked disacharide tetrapeptide murein units (uncrosslinked, middle of chain) in the cytosol. murein D,D-carboxypeptidase (murein5p4p) (periplasm) (EC 3.4.16.4), no gene assigned.
- H2O + two linked disacharide pentapeptide and tripeptide murein units (uncrosslinked, middle of chain) <-> D-Alanine + two linked disacharide tetrapeptide and tripeptide murein units (uncrosslinked, middle of chain) in the cytosol. murein D,D-carboxypeptidase (murein5p3p) (periplasm) (EC 3.4.16.4), no gene assigned.
- H2O + two linked disacharide tetrapeptide and tripeptide murein units (uncrosslinked, middle of chain) <-> D-Alanine + two linked disacharide tripeptide murein units (uncrosslinked, middle of chain) in the cytosol. murein L,D-carboxypeptidase (murein4p3p) (periplasm) (EC 3.4.17.13), no gene assigned.
- H2O + two disacharide linked murein units, pentapeptide crosslinked tetrapeptide (A2pm->D-ala) (middle of chain) <-> two linked disacharide pentapeptide and tetrapeptide murein units (uncrosslinked, middle of chain) in the cytosol. murein D,D-endopeptidase (murein5px4p) (periplasm), no gene assigned.
- Undecaprenylphosphate + UDP-N-acetylmuramoyl-L-alanyl-D-glutamyl-L-lysyl-D-alanyl-D-alanine <-> UMP + N-acetylmuramoyl-L-alanyl-D-glutamyl-L-lysyl-D-alanyl-D-alanine-diphosphoundecaprenol in the cytosol. UDPMurAc(oyl-L-Ala-D-gamma-Glu-L-Lys-D-Ala-D-Ala):undecaprenyl- (EC 2.7.8.13), no gene assigned.
- UDP-N-acetylglucosamine + N-acetylmuramoyl-L-alanyl-D-glutamyl-L-lysyl-D-alanyl-D-alanine-diphosphoundecaprenol <-> UDP + Undecaprenyl-diphospho-N-acetylmuramoyl-(N-acetylglucosamine)-L-alanyl-D-glutamyl-L-lysyl-D-alanyl-D-alanine in the cytosol. UDP-N-acetylglucosamine-N-acetylmuramyl-(pentapeptide)pyrophosphoryl-undecaprenol N-acetylglucosamine transferase (EC 2.4.1.227), no gene assigned.
- ATP + NH3 + Undecaprenyl-diphospho-N-acetylmuramoyl-(N-acetylglucosamine)-L-alanyl-D-glutamyl-L-lysyl-D-alanyl-D-alanine -> ADP + Phosphate + H+ + Undecaprenyl-diphospho-N-acetylmuramoyl-(N-acetylglucosamine)-L-alanyl-D-glutaminyl-L-lysyl-D-alanyl-D-alanine in the cytosol. Undecaprenyl-diphospho-N-acetylmuramoyl-(N-acetylglucosamine)- (EC 6.3.1.2), no gene assigned.
- NADPH + H+ + CoA-disulfide -> NADP + 2 CoA in the cytosol. CoA:NADP+ oxidoreductase (EC 1.8.1.14), no gene assigned.
- H2O + 5'-Ribonucleotide -> Phosphate + H+ + Ribonucleoside in the cytosol. 5'-ribonucleotide phosphohydrolase (EC 3.1.3.5), no gene assigned.
- ATP + CoA + H+ + fa1 -> PPi + AMP + fa1coa in the cytosol. FACOAL140(ISO) (EC 6.2.1.3), no gene assigned.
- Glycerol-3-phosphate + 0.1 Palmitoyl-CoA + 0.03 strcoa + 0.03 Myristoyl-CoA + 0.07 fa11coa + 0.17 fa12coa + 0.01 fa1coa + 0.2 fa3coa + 0.34 fa4coa + 0.05 fa6coa <-> CoA + 0.01 1ag3p_BS in the cytosol. G3POA_BS (EC 2.3.1.15), no gene assigned.
- Glycerol-3-phosphate + 0.1 Palmitoyl-CoA + 0.03 strcoa + 0.03 Myristoyl-CoA + 0.07 Iso-C17:0 CoA + 0.17 Anteiso-C17:0 CoA + 0.01 Iso-C14:0 CoA + 0.2 Iso-C15:0 CoA + 0.34 Anteiso-C15:0 CoA + 0.05 Iso-C16:0 CoA <-> CoA + 0.01 1ag3p_BS in the cytosol. glycerol-3-phosphate O-acyltransferase (EC 2.3.1.15), no gene assigned.
- Glycerol-3-phosphate + fa1coa -> CoA + 1-isotetradecanoyl-sn-glycerol 3-phosphate in the cytosol. isotetradecanoyl-glycerol-3-phosphate O-acyltransferase (EC 2.3.1.15), no gene assigned.
- fa1coa + 1-isotetradecanoyl-sn-glycerol 3-phosphate -> CoA + 1,2-diisotetradecanoyl-sn-glycerol 3-phosphate in the cytosol. isotetradecanoyl-1-acylglycerol-3-phosphate O-acyltransferase (EC 2.3.1.51), no gene assigned.
- CTP + 1,2-diisotetradecanoyl-sn-glycerol 3-phosphate <-> PPi + CDP-1,2-diisotetradecanoylglycerol in the cytosol. isotetradecanoyl-phosphatidate cytidylyltransferase (EC 2.7.7.41), no gene assigned.
- Glycerol-3-phosphate + CDP-1,2-diisotetradecanoylglycerol -> CMP + Diisotetradecanoylphosphatidylglycerophosphate in the cytosol. isotetradecanoyl-CDPdiacylglycerol:sn-glycerol-3-phosphate 3-phosphatidyltransferase (EC 2.7.8.5), no gene assigned.
- ATP + CoA + H+ + fa4 -> PPi + AMP + fa4coa in the cytosol. FACOAL150(anteiso) (EC 6.2.1.3), no gene assigned.
- Glycerol-3-phosphate + fa4coa -> CoA + 1-anteisopentadecanoyl-sn-glycerol 3-phosphate in the cytosol. anteisopentadecanoyl-glycerol-3-phosphate O-acyltransferase (EC 2.3.1.15), no gene assigned.
- fa4coa + 1-anteisopentadecanoyl-sn-glycerol 3-phosphate -> CoA + 1,2-dianteisopentadecanoyl-sn-glycerol 3-phosphate in the cytosol. anteisopentadecanoyl-1-acylglycerol-3-phosphate O-acyltransferase (EC 2.3.1.51), no gene assigned.
- CTP + 1,2-dianteisopentadecanoyl-sn-glycerol 3-phosphate <-> PPi + CDP-1,2-dianteisopentadecanoylglycerol in the cytosol. anteisopentadecanoyl-phosphatidate cytidylyltransferase (EC 2.7.7.41), no gene assigned.
- Glycerol-3-phosphate + CDP-1,2-dianteisopentadecanoylglycerol -> CMP + Dianteisopentadecanoylphosphatidylglycerophosphate in the cytosol. anteisopentadecanoyl-CDPdiacylglycerol:sn-glycerol-3-phosphate 3-phosphatidyltransferase (EC 2.7.8.5), no gene assigned.
- ATP + CoA + H+ + fa3 -> PPi + AMP + fa3coa in the cytosol. FACOAL150(ISO) (EC 6.2.1.3), no gene assigned.
- Glycerol-3-phosphate + fa3coa -> CoA + 1-isopentadecanoyl-sn-glycerol 3-phosphate in the cytosol. isopentadecanoyl-glycerol-3-phosphate O-acyltransferase (EC 2.3.1.15), no gene assigned.
- fa3coa + 1-isopentadecanoyl-sn-glycerol 3-phosphate -> CoA + 1,2-diisopentadecanoyl-sn-glycerol 3-phosphate in the cytosol. isopentadecanoyl-1-acylglycerol-3-phosphate O-acyltransferase (EC 2.3.1.51), no gene assigned.
- CTP + 1,2-diisopentadecanoyl-sn-glycerol 3-phosphate <-> PPi + CDP-1,2-diisopentadecanoylglycerol in the cytosol. isopentadecanoyl-phosphatidate cytidylyltransferase (EC 2.7.7.41), no gene assigned.
- Glycerol-3-phosphate + CDP-1,2-diisopentadecanoylglycerol -> CMP + Diisopentadecanoylphosphatidylglycerophosphate in the cytosol. isopentadecanoyl-CDPdiacylglycerol:sn-glycerol-3-phosphate 3-phosphatidyltransferase (EC 2.7.8.5), no gene assigned.
- ATP + CoA + H+ + fa6 -> PPi + AMP + fa6coa in the cytosol. FACOAL160(ISO) (EC 6.2.1.3), no gene assigned.
- Glycerol-3-phosphate + fa6coa -> CoA + 1-isohexadecanoyl-sn-glycerol 3-phosphate in the cytosol. isohexadecanoyl-glycerol-3-phosphate O-acyltransferase (EC 2.3.1.15), no gene assigned.
- fa6coa + 1-isohexadecanoyl-sn-glycerol 3-phosphate -> CoA + 1,2-diisohexadecanoyl-sn-glycerol 3-phosphate in the cytosol. isohexadecanoyl-1-acylglycerol-3-phosphate O-acyltransferase (EC 2.3.1.51), no gene assigned.
- CTP + 1,2-diisohexadecanoyl-sn-glycerol 3-phosphate <-> PPi + CDP-1,2-diisohexadecanoylglycerol in the cytosol. isohexadecanoyl-phosphatidate cytidylyltransferase (EC 2.7.7.41), no gene assigned.
- Glycerol-3-phosphate + CDP-1,2-diisohexadecanoylglycerol -> CMP + Diisohexadecanoylphosphatidylglycerophosphate in the cytosol. isohexadecanoyl-CDPdiacylglycerol:sn-glycerol-3-phosphate 3-phosphatidyltransferase (EC 2.7.8.5), no gene assigned.
- ATP + CoA + H+ + fa12 -> PPi + AMP + fa12coa in the cytosol. FACOAL170(anteiso) (EC 6.2.1.3), no gene assigned.